# Carbohydrate metabolism > starch metabolism > degradation > hydrolysis and phosphorolysis > starch-debranching activities > pullulanase (PU1)

Organism: Carpinus fangiana
Source: MapMan bin assignment (PLAZA 5.0)

Genes assigned to this bin (1):
- Cfa001784

Identifier: 3.2.3.3.2.2
Parent bin: Carbohydrate metabolism > starch metabolism > degradation > hydrolysis and phosphorolysis > starch-debranching activities
